EMBL GEMs Pseudoxanthomonas dokdonensis DSM 21858: Citric Acid Cycle
Organism: Pseudoxanthomonas dokdonensis DSM 21858
10 reactions and 13 genes.
The model file names no subsystems; reactions are grouped by the subsystem or pathway that their identifiers have in BiGG, VMH, KEGG or MetaCyc, so a group may be only a fragment of its pathway.

1. Oxoglutarate dehydrogenase (dihydrolipoamide S-succinyltransferase), EC 2.3.1.61
   CoA + S Succinyldihydrolipoamide → Succinyl-CoA + Dihydrolipoamide  (cytosol)
   Genes: WP_057657756.1

2. Succinyl-CoA synthetase (ADP-forming), EC 6.2.1.5
   ATP + CoA + Succinate ⇌ ADP + Phosphate + Succinyl-CoA  (cytosol)
   Genes: WP_057657890.1 and WP_057657891.1

3. Fumarase, EC 4.2.1.2
   Fumarate + H2O ⇌ L-Malate  (cytosol)
   Genes: WP_057657750.1 or WP_057659417.1

4. Malate dehydrogenase, EC 1.1.1.37
   L-Malate + NAD+ ⇌ H+ + NADH + Oxaloacetate  (cytosol)
   Genes: WP_057660126.1

5. Citrate synthase, EC 2.3.3.3
   Acetyl-CoA + H2O + Oxaloacetate → Citrate + CoA + H+  (cytosol)
   Genes: WP_057657978.1

6. Aconitase, EC 4.2.1.3
   Citrate ⇌ Isocitrate  (cytosol)
   Genes: WP_057657560.1 or WP_057657563.1

7. Aconitase (half-reaction B, Isocitrate hydro-lyase), EC 4.2.1.3
   Cis-Aconitate + H2O ⇌ Isocitrate  (cytosol)
   Genes: WP_057657560.1 or WP_057657563.1

8. Isocitrate dehydrogenase (NADP), EC 1.1.1.42
   Isocitrate + NADP+ ⇌ 2-Oxoglutarate + CO2 + NADPH  (cytosol)
   Genes: WP_057656764.1

9. 2-Oxogluterate dehydrogenase, EC 2.3.1.61
   2-Oxoglutarate + CoA + NAD+ → CO2 + NADH + Succinyl-CoA  (cytosol)
   Genes: (WP_057657121.1 and WP_057657755.1 and WP_057657756.1) or (WP_057657755.1 and WP_057657756.1 and WP_057657757.1)

10. Aconitase (half-reaction A, Citrate hydro-lyase), EC 4.2.1.3
   Citrate ⇌ Cis-Aconitate + H2O  (cytosol)
   Genes: WP_057657560.1 or WP_057657563.1